AGORA2 Clostridium cadaveris AGR2141: Cholesterol metabolism
Organism: Clostridium cadaveris AGR2141
4 reactions and 3 genes.

1. Dimethylallyltranstransferase, EC 2.5.1.1
   Dimethylallyl diphosphate + Isopentenyl diphosphate -> Geranyl diphosphate + Diphosphate  (cytosol)
   Genes: unknown genes and g.208696.CDS.1606
   Rhea 22411; KEGG R01658; MetaNetX MNXR97512

2. Geranyltranstransferase, EC 2.5.1.10
   Geranyl diphosphate + Isopentenyl diphosphate -> Farnesyl diphosphate + Diphosphate  (cytosol)
   Genes: unknown genes and g.208696.CDS.1606 and unknown gene
   Rhea 19364; KEGG R02003; MetaNetX MNXR99634

3. Farnesyltranstransferase, EC 2.5.1.29
   Farnesyl diphosphate + Isopentenyl diphosphate -> 2-trans,6-trans,10-trans-geranylgeranyl diphosphate(3-) + Diphosphate  (cytosol)
   Genes: g.208696.CDS.891
   MetaNetX MNXR55435

4. Farnesyltranstransferase (Trans, Trans, Cis-Geranylgeranyl Diphosphate-Generating), EC 2.5.1.-
   Farnesyl diphosphate + Isopentenyl diphosphate -> Diphosphate + trans,trans,cis-Geranylgeranyl diphosphate  (cytosol)
   Genes: g.208696.CDS.2890
   MetaNetX MNXR99666